# Aminoacyl-tRNA biosynthesis - Altererythrobacter sp. B11
KEGG pathway alb00970
Organism: Altererythrobacter sp. B11 (Prokaryotes > Bacteria > Alphaproteobacteria > Altererythrobacter)
The steps and any description are KEGG's general ones. This genome's genes are matched to them by orthology.
Class: Genetic Information Processing > Translation

Reactions
* L-Tyrosine => L-Tyrosyl-tRNA(Tyr). ATP + L-Tyrosine + tRNA(Tyr) <=> AMP + Diphosphate + L-Tyrosyl-tRNA(Tyr) (R02918, EC 6.1.1.1). Catalysed by tyrosyl-tRNA synthetase: AEB_P2220.
* L-Alanine => L-Alanyl-tRNA. ATP + L-Alanine + tRNA(Ala) <=> AMP + Diphosphate + L-Alanyl-tRNA (R03038, EC 6.1.1.7). Catalysed by alanyl-tRNA synthetase: AEB_P1745.
* L-Arginine => L-Arginyl-tRNA(Arg). ATP + L-Arginine + tRNA(Arg) <=> AMP + Diphosphate + L-Arginyl-tRNA(Arg) (R03646, EC 6.1.1.19). Catalysed by arginyl-tRNA synthetase: AEB_P3292.
* L-Asparaginyl-tRNA(Asn) => L-Aspartyl-tRNA(Asn). L-Asparaginyl-tRNA(Asn) + L-Glutamate + Orthophosphate + ADP <=> L-Aspartyl-tRNA(Asn) + L-Glutamine + ATP + H2O (R04212, EC 6.3.5.6). Catalysed by aspartyl-tRNA(Asn)/glutamyl-tRNA(Gln) amidotransferase subunit A: AEB_P3323; aspartyl-tRNA(Asn)/glutamyl-tRNA(Gln) amidotransferase subunit B: AEB_P3321; aspartyl-tRNA(Asn)/glutamyl-tRNA(Gln) amidotransferase subunit C: AEB_P3324.
* L-Cysteine => L-Cysteinyl-tRNA(Cys). ATP + L-Cysteine + tRNA(Cys) <=> AMP + Diphosphate + L-Cysteinyl-tRNA(Cys) (R03650, EC 6.1.1.16). Catalysed by cysteinyl-tRNA synthetase: AEB_P2835.
* Glutaminyl-tRNA => L-Glutamyl-tRNA(Gln). Glutaminyl-tRNA + L-Glutamate + Orthophosphate + ADP <=> L-Glutamyl-tRNA(Gln) + L-Glutamine + ATP + H2O (R03905, EC 6.3.5.7). Catalysed by aspartyl-tRNA(Asn)/glutamyl-tRNA(Gln) amidotransferase subunit A: AEB_P3323; aspartyl-tRNA(Asn)/glutamyl-tRNA(Gln) amidotransferase subunit B: AEB_P3321; aspartyl-tRNA(Asn)/glutamyl-tRNA(Gln) amidotransferase subunit C: AEB_P3324.
* Glycine => Glycyl-tRNA(Gly). ATP + Glycine + tRNA(Gly) <=> AMP + Diphosphate + Glycyl-tRNA(Gly) (R03654, EC 6.1.1.14). Catalysed by glycyl-tRNA synthetase alpha chain: AEB_P2208; glycyl-tRNA synthetase beta chain: AEB_P2209.
* L-Histidine => L-Histidyl-tRNA(His). ATP + L-Histidine + tRNA(His) <=> AMP + Diphosphate + L-Histidyl-tRNA(His) (R03655, EC 6.1.1.21). Catalysed by histidyl-tRNA synthetase: AEB_P0885.
* L-Isoleucine => L-Isoleucyl-tRNA(Ile). ATP + L-Isoleucine + tRNA(Ile) <=> AMP + Diphosphate + L-Isoleucyl-tRNA(Ile) (R03656, EC 6.1.1.5). Catalysed by isoleucyl-tRNA synthetase: AEB_P0506.
* L-Leucine => L-Leucyl-tRNA. ATP + L-Leucine + tRNA(Leu) <=> AMP + Diphosphate + L-Leucyl-tRNA (R03657, EC 6.1.1.4). Catalysed by leucyl-tRNA synthetase: AEB_P0360.
* L-Lysine => L-Lysyl-tRNA. ATP + L-Lysine + tRNA(Lys) <=> AMP + Diphosphate + L-Lysyl-tRNA (R03658, EC 6.1.1.6). Catalysed by lysyl-tRNA synthetase, class I: AEB_P2818.
* L-Methionine => L-Methionyl-tRNA. ATP + L-Methionine + tRNA(Met) <=> AMP + Diphosphate + L-Methionyl-tRNA (R03659, EC 6.1.1.10). Catalysed by methionyl-tRNA synthetase: AEB_P2264.
* L-Methionyl-tRNA + 10-Formyltetrahydrofolate <=> Tetrahydrofolate + N-Formylmethionyl-tRNA (R03940, EC 2.1.2.9). Catalysed by methionyl-tRNA formyltransferase: AEB_P1848, AEB_P2898.
* L-Phenylalanine => L-Phenylalanyl-tRNA(Phe). ATP + L-Phenylalanine + tRNA(Phe) <=> AMP + Diphosphate + L-Phenylalanyl-tRNA(Phe) (R03660, EC 6.1.1.20). Catalysed by phenylalanyl-tRNA synthetase alpha chain: AEB_P0704; phenylalanyl-tRNA synthetase beta chain: AEB_P0705.
* L-Proline => L-Prolyl-tRNA(Pro). ATP + L-Proline + tRNA(Pro) <=> AMP + Diphosphate + L-Prolyl-tRNA(Pro) (R03661, EC 6.1.1.15). Catalysed by prolyl-tRNA synthetase: AEB_P2249.
* L-Serine => L-Seryl-tRNA(Ser). ATP + L-Serine + tRNA(Ser) <=> AMP + Diphosphate + L-Seryl-tRNA(Ser) (R03662, EC 6.1.1.11). Catalysed by seryl-tRNA synthetase: AEB_P1262.
* L-Threonine => L-Threonyl-tRNA(Thr). ATP + L-Threonine + tRNA(Thr) <=> AMP + Diphosphate + L-Threonyl-tRNA(Thr) (R03663, EC 6.1.1.3). Catalysed by threonyl-tRNA synthetase: AEB_P0346.
* L-Tryptophan => L-Tryptophanyl-tRNA(Trp). ATP + L-Tryptophan + tRNA(Trp) <=> AMP + Diphosphate + L-Tryptophanyl-tRNA(Trp) (R03664, EC 6.1.1.2). Catalysed by tryptophanyl-tRNA synthetase: AEB_P3579.
* L-Valine => L-Valyl-tRNA(Val). ATP + L-Valine + tRNA(Val) <=> AMP + Diphosphate + L-Valyl-tRNA(Val) (R03665, EC 6.1.1.9). Catalysed by valyl-tRNA synthetase: AEB_P3338.
* L-Aspartate => L-Aspartyl-tRNA(Asp). tRNA(Asp) + L-Aspartate + ATP <=> L-Aspartyl-tRNA(Asp) + Diphosphate + AMP (R05577, EC 6.1.1.12). Catalysed by aspartyl-tRNA synthetase: AEB_P2735.
* L-Glutamate => L-Glutamyl-tRNA(Glu). tRNA(Glu) + L-Glutamate + ATP <=> L-Glutamyl-tRNA(Glu) + Diphosphate + AMP (R05578, EC 6.1.1.17). Catalysed by glutamyl-tRNA synthetase: AEB_P2162, AEB_P0914.
* L-Serine => L-Seryl-tRNA(Sec). ATP + L-Serine + tRNA(Sec) <=> AMP + Diphosphate + L-Seryl-tRNA(Sec) (R08218, EC 6.1.1.11). Catalysed by seryl-tRNA synthetase: AEB_P1262.

Other genes on the map
* AEB_t13: tRNA-Ala [K14218]
* AEB_t46: tRNA-Ala [K14218]
* AEB_t19: tRNA-Ala [K14218]
* AEB_t34: tRNA-Ala [K14218]
* AEB_t28: tRNA-Arg [K14219]
* AEB_t26: tRNA-Arg [K14219]
* AEB_t04: tRNA-Arg [K14219]
* AEB_t44: tRNA-Arg [K14219]
* AEB_t27: tRNA-Asn [K14220]
* AEB_t22: tRNA-Asp [K14221]
* AEB_t16: tRNA-Cys [K14222]
* AEB_t18: tRNA-Gln [K14223]
* AEB_t51: tRNA-Gln [K14223]
* AEB_t24: tRNA-Glu [K14224]
* AEB_t25: tRNA-Glu [K14224]
* AEB_t50: tRNA-Gly [K14225]
* AEB_t02: tRNA-Gly [K14225]
* AEB_t06: tRNA-Gly [K14225]
* AEB_t37: tRNA-His [K14226]
* AEB_t12: tRNA-Ile [K14227]
* AEB_t35: tRNA-Ile [K14227]
* AEB_t01: tRNA-Leu [K14228]
* AEB_t03: tRNA-Leu [K14228]
* AEB_t47: tRNA-Leu [K14228]
* AEB_t08: tRNA-Leu [K14228]
* AEB_t23: tRNA-Leu [K14228]
* AEB_t10: tRNA-Lys [K14229]
* AEB_t30: tRNA-Lys [K14229]
* AEB_t36: tRNA-Met [K14230]
* AEB_t14: tRNA-fMet [K14230]
* AEB_t40: tRNA-Ile [K14230]
* AEB_t33: tRNA-fMet [K14230]
* AEB_t42: tRNA-Phe [K14231]
* AEB_t21: tRNA-Pro [K14232]
* AEB_t41: tRNA-Pro [K14232]
* AEB_t39: tRNA-Pro [K14232]
* AEB_t29: tRNA-Ser [K14233]
* AEB_t49: tRNA-Ser [K14233]
* AEB_t11: tRNA-Ser [K14233]
* AEB_t43: tRNA-Ser [K14233]
* AEB_t45: tRNA-Thr [K14234]
* AEB_t15: tRNA-Thr [K14234]
* AEB_t07: tRNA-Thr [K14234]
* AEB_t09: tRNA-Trp [K14235]
* AEB_t38: tRNA-Tyr [K14236]
* AEB_t17: tRNA-Val [K14237]
* AEB_t48: tRNA-Val [K14237]
* AEB_t20: tRNA-Val [K14237]
